Hexose metabolism in Dorea phocaeensis

Class: Carbohydrate metabolism. Proteins placed by automatic annotation (unreviewed entries).

Member: aldose 1-epimerase (EC 5.1.3.3). Genes: G5A66_03315 (A0A850HH23)
  alpha-D-glucose = beta-D-glucose [RHEA:10264]
